Organism: Amborella trichopoda
Source: MapMan bin assignment (PLAZA 5.0)

Genes assigned to this bin (2):
- ATR1101G059
- ATR0691G267

MapMan bin: Phytohormone action > auxin > transport > polar auxin transport > regulatory protein (BIG)
Identifier: 11.2.4.1.3
Parent bin: Phytohormone action > auxin > transport > polar auxin transport
